# Protein homeostasis > ubiquitin-proteasome system > ubiquitin-fold protein conjugation > ubiquitin conjugation (ubiquitylation)

Organism: Vaccinium macrocarpon
Source: MapMan bin assignment (PLAZA 5.0)

Protein homeostasis > ubiquitin-proteasome system > ubiquitin-fold protein conjugation > ubiquitin conjugation (ubiquitylation) > ubiquitin-activating E1 protein (UBA) (3):
vmacro02937, vmacro14614, vmacro20313

Protein homeostasis > ubiquitin-proteasome system > ubiquitin-fold protein conjugation > ubiquitin conjugation (ubiquitylation) > ubiquitin-conjugating E2 protein (UBC) (15):
vmacro20922 vmacro22013 vmacro16743 vmacro15187 vmacro09497 vmacro02402 vmacro13263 vmacro12372 vmacro07592 vmacro18772 vmacro07665 vmacro21685 vmacro05809 vmacro17727 vmacro18718

Protein homeostasis > ubiquitin-proteasome system > ubiquitin-fold protein conjugation > ubiquitin conjugation (ubiquitylation) > ubiquitin-ligase E3 activities (207):
vmacro20613, vmacro19637, vmacro16581, vmacro15763, vmacro13074, vmacro08719, vmacro19089, vmacro08835, vmacro16527, vmacro05493, vmacro01430, vmacro12590, vmacro11668, vmacro13531, vmacro21381, vmacro22668, vmacro14521, vmacro07890, vmacro04421, vmacro14816, vmacro01075, vmacro23003, vmacro08479, vmacro19742, vmacro22876,
vmacro18577, vmacro03040, vmacro14598, vmacro13745, vmacro15644, vmacro11850, vmacro10463, vmacro03169, vmacro15001, vmacro04252, vmacro17959, vmacro02150, vmacro15898, vmacro08971, vmacro17297, vmacro11725, vmacro21930, vmacro16869, vmacro01114, vmacro07897, vmacro02437, vmacro01098, vmacro21600, vmacro18439, vmacro23521,
vmacro23370, vmacro04636, vmacro10278, vmacro22286, vmacro16433, vmacro22495, vmacro17119, vmacro14942, vmacro00609, vmacro19442, vmacro00320, vmacro21183, vmacro14707, vmacro18575, vmacro16705, vmacro02456, vmacro18059, vmacro12783, vmacro20258, vmacro15037, vmacro02543, vmacro11117, vmacro04498, vmacro21602, vmacro08974,
vmacro22667, vmacro09645, vmacro18574, vmacro13327, vmacro08469, vmacro13931, vmacro05666, vmacro13561, vmacro08991, vmacro02069, vmacro13328, vmacro20034, vmacro20036, vmacro04590, vmacro07348, vmacro04277, vmacro22666, vmacro14708, vmacro20398, vmacro02654, vmacro15398, vmacro10874, vmacro19348, vmacro21928, vmacro16600,
vmacro20141, vmacro08720, vmacro06795, vmacro00340, vmacro20638, vmacro13615, vmacro10871, vmacro19275, vmacro13734, vmacro06703, vmacro22496, vmacro10328, vmacro05884, vmacro17541, vmacro08722, vmacro07470, vmacro03168, vmacro10869, vmacro08696, vmacro04202, vmacro03170, vmacro10464, vmacro13257, vmacro09784, vmacro02535,
vmacro06188, vmacro03954, vmacro15273, vmacro10872, vmacro13473, vmacro13570, vmacro10694, vmacro06145, vmacro05497, vmacro14524, vmacro02946, vmacro13884, vmacro07079, vmacro06412, vmacro14286, vmacro03639, vmacro03500, vmacro17746, vmacro13164, vmacro14169, vmacro08280, vmacro10640, vmacro04346, vmacro10121, vmacro22845,
vmacro04591, vmacro02805, vmacro22864, vmacro18576, vmacro12326, vmacro06038, vmacro12784, vmacro02408, vmacro22206, vmacro03195, vmacro16942, vmacro05791, vmacro18054, vmacro00316, vmacro07471, vmacro11613, vmacro03079, vmacro08240, vmacro05499, vmacro21787, vmacro10242, vmacro19743, vmacro14469, vmacro17354, vmacro16151,
vmacro16546, vmacro13337, vmacro03247, vmacro07833, vmacro03818, vmacro03503, vmacro02804, vmacro14599, vmacro12989, vmacro23482, vmacro08747, vmacro18060, vmacro02967, vmacro06548, vmacro12675, vmacro05500, vmacro23215, vmacro00702, vmacro15288, vmacro22635, vmacro15213, vmacro10870, vmacro22012, vmacro21501, vmacro04576,
vmacro12016, vmacro20142, vmacro14817, vmacro17982, vmacro19090, vmacro17698, vmacro04703

Protein homeostasis > ubiquitin-proteasome system > ubiquitin-fold protein conjugation > ubiquitin conjugation (ubiquitylation) > polyubiquitination (11):
vmacro22454 vmacro12783 vmacro08845 vmacro07458 vmacro12784 vmacro22495 vmacro05884 vmacro22876 vmacro01114 vmacro19275 vmacro22496

Protein homeostasis > ubiquitin-proteasome system > ubiquitin-fold protein conjugation > ubiquitin conjugation (ubiquitylation) > ubiquitin receptor regulatory protein (DA1) (6):
- vmacro07025
- vmacro05862
- vmacro14244
- vmacro20583
- vmacro04490
- vmacro21605

Identifier: 19.2.2.1
Parent bin: Protein homeostasis > ubiquitin-proteasome system > ubiquitin-fold protein conjugation
Child terms with annotated genes: Protein homeostasis > ubiquitin-proteasome system > ubiquitin-fold protein conjugation > ubiquitin conjugation (ubiquitylation) > ubiquitin-activating E1 protein (UBA) (3); Protein homeostasis > ubiquitin-proteasome system > ubiquitin-fold protein conjugation > ubiquitin conjugation (ubiquitylation) > ubiquitin-conjugating E2 protein (UBC) (15); Protein homeostasis > ubiquitin-proteasome system > ubiquitin-fold protein conjugation > ubiquitin conjugation (ubiquitylation) > ubiquitin-ligase E3 activities (207); Protein homeostasis > ubiquitin-proteasome system > ubiquitin-fold protein conjugation > ubiquitin conjugation (ubiquitylation) > polyubiquitination (11); Protein homeostasis > ubiquitin-proteasome system > ubiquitin-fold protein conjugation > ubiquitin conjugation (ubiquitylation) > ubiquitin receptor regulatory protein (DA1) (6)
